cinnamoyl-CoA biosynthesis

Organism: Panicum hallii
Source: PhalliiCyc enzyme list, placed on PMN pathways by enzyme name (computationally predicted pathway/genome database)

Reactions in order:
1. L-phenylalanine => trans-cinnamate + ammonium (EC 4.3.1.25, 4.3.1.24; PHENYLALANINE-AMMONIA-LYASE-RXN)
   enzyme: phenylalanine ammonia-lyase, encoded by Pahal.1G313500, Pahal.1G313600, Pahal.1G313800, Pahal.1G313900, Pahal.1G314000, Pahal.7G222000, Pahal.7G222100, Pahal.9G431400
2. trans-cinnamate + coenzyme A + ATP => (E)-cinnamoyl-CoA + AMP + diphosphate (EC 6.2.1; RXN-2001)
   enzyme: cinnamate:CoA ligase, encoded by Pahal.9G619000

Genes (9): Pahal.1G313500, Pahal.1G313600, Pahal.1G313800, Pahal.1G313900, Pahal.1G314000, Pahal.7G222000, Pahal.7G222100, Pahal.9G431400, Pahal.9G619000

Identifier: PWY-6457
Synonyms: (E)-cinnamoyl-CoA biosynthesis; trans-cinnamoyl-coenzyme A biosynthesis; cinnamoyl-CoA biosynthesis
Pathway class: Aromatic Compound Biosynthesis; Cinnamate Biosynthesis
Linked pathways: salicylate -> volatile benzenoid biosynthesis I (ester formation); benzoyl-CoA -> volatile benzenoid biosynthesis I (ester formation)
Evidence in the reference record: experimental
References: PMID 12502351, 12082112, 12511484, 19896942

Summary (from the reference record of this pathway):
General Background (E)-cinnamoyl-CoA and the closely related compound, 4-coumaroyl-CoA are important precursors to a number of compound classes, including phenylpropanoids, flavonoids, and volatile benzenoids in plants and polyketides in plants and bacteria [PMID 12502351, 19258320]. Members of these classes can play many roles, for instance as defense, signaling, pigment, and aroma compounds. About This Pathway Both (E)-cinnamoyl-CoA and 4-coumaroyl-CoA are derived from trans-cinnamate produced from L-phenylalanine by the activity of a phenylalanine ammonia lysase (PAL). Their only structural difference is the presence of a hydroxyl group in the 4-position on the benzene ring. If the hydroxyl group is added directly to trans-cinnamate, then 4-coumaroyl-CoA can be made without a (E)-cinnamoyl-CoA intermediate (see phenylpropanoid biosynthesis, initial reactions and phenylpropanoid biosynthesis). However, as shown in this pathway, trans-cinnamate can be also be a direct substrate for a CoA ligase. In some cases, the (E)-cinnamoyl-CoA generated by this enzyme may be used directly in secondary metabolic pathways (e.g. benzoate biosynthesis I (CoA-dependent, β-oxidative), pinobanksin biosynthesis), however, it may also be used to produce 4-coumaroyl-CoA through a late hydroxylation (e.g. curcuminoid biosynthesis). Although PAL has been well-characterized in plants since its initial discovery in 1961 [PMID 14458851], it wasn't until much later than an enzyme believed to be responsible for catalyzing the second step in this pathway was first identified in bacteria [PMID 12502351]. In plants, the first step in this pathway is often rate limiting, for example, in the production of flavonoids. Therefore, expression levels and activity levels of PAL are often highly regulated and changes are induced by different stresses (rev. in [PMID 17612622], ex. in [PMID 16456646]).
